Lysine biosynthesis in Candidatus Roizmanbacteria bacterium

Genome GCA_016700135.1 (Other_Bacteria); 1 of 12 orthologous groups present.

- LysX, LysW-2-aminoadipate ligase (COG0189; EC 6.3.2.43): IPM65_07625 (QQS43973.1, 314 aa)
  [amino-group carrier protein]-C-terminal-L-glutamate + L-2-aminoadipate + ATP = [amino-group carrier protein]-C-terminal-N-(1,4-dicarboxybutan-1-yl)-L-glutamine + ADP + phosphate + H(+)
Not found in this genome: MetL1 (COG0527), Asd (COG0136), DapA (COG0329), DapB (COG0289), DapD (COG2171), AbgB (COG1473), DapF (COG0253), LysA (COG0019), ARO8 (COG1167), Lys2b (COG3320), Saccharopine reductase (COG1748)
